DNA IR-double strand breaks and cellular response via ATM (part 2 of 3)
Sus scrofa pathway, WikiPathways WP3959
This pathway was inferred from Homo sapiens pathway WP3959.gpml (WP3959_r141129) with a 93.0% conversion rate.
Classified as: disease of cellular proliferation; altered double-strand DNA repair pathway; altered programmed cell death pathway; pathway pertinent to DNA replication and repair, cell cycle, maintenance of genomic integrity, RNA and protein biosynthesis

- Kaelin WG Jr (1999) The emerging p53 gene family. J Natl Cancer Inst. PMID 10203277
- Post S et al. (2001) Phosphorylation of serines 635 and 645 of human Rad17 is cell cycle regulated and is required for G(1)/S checkpoint activation in response to DNA damage. Proc Natl Acad Sci U S A. PMID 11687627
- Karlsson KH et al. (2007) Extensive ssDNA end formation at DNA double-strand breaks in non-homologous end-joining deficient cells during the S phase. BMC Mol Biol. PMID 17963495
- Matallanas D et al. (2007) RASSF1A elicits apoptosis through an MST2 pathway directing proapoptotic transcription by the p73 tumor suppressor protein. Mol Cell. PMID 17889669
- Woods WG et al. (1982) Normal repair of gamma radiation-induced single-strand and double-strand DNA breaks in retinoblastoma fibroblasts. Biochim Biophys Acta. PMID 7115720
- Tomlinson V et al. (2010) JNK phosphorylates Yes-associated protein (YAP) to regulate apoptosis. Cell Death Dis. PMID 21364637
- Squatrito M et al. (2006) Tip60 in DNA damage response and growth control: many tricks in one HAT. Trends Cell Biol. PMID 16904321
- Neuman E et al. (1996) Structure and partial genomic sequence of the human E2F1 gene. Gene. PMID 8964493
- Rotman G et al. (1997) Ataxia-telangiectasia: is ATM a sensor of oxidative damage and stress? Bioessays. PMID 9363685
- Escribano-Díaz C et al. (2013) A cell cycle-dependent regulatory circuit composed of 53BP1-RIF1 and BRCA1-CtIP controls DNA repair pathway choice. Mol Cell. PMID 23333306
- Bhattacharya A et al. (2000) Characterization of the biochemical properties of the human Upf1 gene product that is involved in nonsense-mediated mRNA decay. RNA. PMID 10999600
- Stucki M et al. (2006) gammaH2AX and MDC1: anchoring the DNA-damage-response machinery to broken chromosomes. DNA Repair (Amst). PMID 16531125
- Potts PR et al. (2006) Human SMC5/6 complex promotes sister chromatid homologous recombination by recruiting the SMC1/3 cohesin complex to double-strand breaks. EMBO J. PMID 16810316
- Sigurdsson S et al. (2002) Homologous DNA pairing by human recombination factors Rad51 and Rad54. J Biol Chem. PMID 12205100
- Luo H et al. (2008) Regulation of intra-S phase checkpoint by ionizing radiation (IR)-dependent and IR-independent phosphorylation of SMC3. J Biol Chem. PMID 18442975
- Suzuki K et al. (1999) Recruitment of ATM protein to double strand DNA irradiated with ionizing radiation. J Biol Chem. PMID 10464290
- Wang B et al. (2002) 53BP1, a mediator of the DNA damage checkpoint. Science. PMID 12364621
- Chen Y et al. (2004) Chk1 in the DNA damage response: conserved roles from yeasts to mammals. DNA Repair (Amst). PMID 15279789
- Futreal PA et al. (1994) BRCA1 mutations in primary breast and ovarian carcinomas. Science. PMID 7939630
- Harvey JS (1999) Requirement of ATM-dependent phosphorylation of brca1 in the DNA damage response to double-strand breaks. Science. PMID 1055055
- Baksh S et al. (2005) The tumor suppressor RASSF1A and MAP-1 link death receptor signaling to Bax conformational change and cell death. Mol Cell. PMID 15949439
- Iyer RR et al. (2006) DNA mismatch repair: functions and mechanisms. Chem Rev. PMID 16464007
- Sidi S et al. (2008) Chk1 suppresses a caspase-2 apoptotic response to DNA damage that bypasses p53, Bcl-2, and caspase-3. Cell. PMID 18510930
- Caestecker KW et al. (2013) The role of BRCA1 in DNA double-strand repair: past and present. Exp Cell Res. PMID 23200932
- Zou H et al. (1997) Apaf-1, a human protein homologous to C. elegans CED-4, participates in cytochrome c-dependent activation of caspase-3. Cell. PMID 9267021
- Ding C et al. (2011) Quantitative analysis of cohesin complex stoichiometry and SMC3 modification-dependent protein interactions. J Proteome Res. PMID 21699228
- Knauf U et al. (1996) Repression of human heat shock factor 1 activity at control temperature by phosphorylation. Genes Dev. PMID 8946918
- Fang S et al. (2000) Mdm2 is a RING finger-dependent ubiquitin protein ligase for itself and p53. J Biol Chem. PMID 10722742
- Uto K et al. (2004) Chk1, but not Chk2, inhibits Cdc25 phosphatases by a novel common mechanism. EMBO J. PMID 15272308
- Fernandez-Capetillo O et al. (2003) Focusing on foci: H2AX and the recruitment of DNA-damage response factors. Cell Cycle. PMID 12963833
- Kumagai A et al. (2000) Claspin, a novel protein required for the activation of Chk1 during a DNA replication checkpoint response in Xenopus egg extracts. Mol Cell. PMID 11090622
- Bradley MO (1981) Double-strand breaks in DNA caused by repair of damage due to ultraviolet light. J Supramol Struct Cell Biochem. PMID 6273595
- Garcia-Higuera I et al. (2001) Interaction of the Fanconi anemia proteins and BRCA1 in a common pathway. Mol Cell. PMID 11239454
- Riballo E et al. (2004) A pathway of double-strand break rejoining dependent upon ATM, Artemis, and proteins locating to gamma-H2AX foci. Mol Cell. PMID 15574327
- Nakanishi K et al. (2005) Human Fanconi anemia monoubiquitination pathway promotes homologous DNA repair. Proc Natl Acad Sci U S A. PMID 15650050
- Kitagawa M et al. (1995) Phosphorylation of E2F-1 by cyclin A-cdk2. Oncogene. PMID 7838523
- Li M et al. (2013) Function of BRCA1 in the DNA damage response is mediated by ADP-ribosylation. Cancer Cell. PMID 23680151
- Wolff S et al. (1988) Human lymphocytes exposed to low doses of ionizing radiations become refractory to high doses of radiation as well as to chemical mutagens that induce double-strand breaks in DNA. Int J Radiat Biol Relat Stud Phys Chem Med. PMID 3257477
- Lee JH et al. (2003) Distinct functions of Nijmegen breakage syndrome in ataxia telangiectasia mutated-dependent responses to DNA damage. Mol Cancer Res. PMID 12861053
- Inoue K et al. (2016) Aberrant splicing of the DMP1-ARF-MDM2-p53 pathway in cancer. Int J Cancer. PMID 26802432
- Wu X et al. (1994) p53 and E2F-1 cooperate to mediate apoptosis. Proc Natl Acad Sci USA. PMID 8170954
- Bekker-Jensen S et al. (2005) Dynamic assembly and sustained retention of 53BP1 at the sites of DNA damage are controlled by Mdc1/NFBD1. J Cell Biol. PMID 16009723
- Haince JF et al. (2007) Ataxia telangiectasia mutated (ATM) signaling network is modulated by a novel poly(ADP-ribose)-dependent pathway in the early response to DNA-damaging agents. J Biol Chem. PMID 17428792
- Smits VA et al. (2006) Rapid PIKK-dependent release of Chk1 from chromatin promotes the DNA-damage checkpoint response. Curr Biol. PMID 16360315
- Hao Y et al. (2008) Tumor suppressor LATS1 is a negative regulator of oncogene YAP. J Biol Chem. PMID 18158288
- Nechushtan A et al. (1999) Conformation of the Bax C-terminus regulates subcellular location and cell death. EMBO J. PMID 10228148
- Pannicke U et al. (2004) Functional and biochemical dissection of the structure-specific nuclease ARTEMIS. EMBO J. PMID 15071507
- Mochan TA et al. (2003) 53BP1 and NFBD1/MDC1-Nbs1 function in parallel interacting pathways activating ataxia-telangiectasia mutated (ATM) in response to DNA damage. Cancer Res. PMID 14695167
- Rotman G et al. (1998) ATM: from gene to function. Hum Mol Genet. PMID 9735376
- Flaman JM et al. (1996) The human tumour suppressor gene p53 is alternatively spliced in normal cells. Oncogene. PMID 8632903
- Ziv Y et al. (2006) Chromatin relaxation in response to DNA double-strand breaks is modulated by a novel ATM- and KAP-1 dependent pathway. Nat Cell Biol. PMID 16862143
- Travali S et al. (1989) Structure of the human gene for the proliferating cell nuclear antigen. J Biol Chem. PMID 2565339
- Cardone MH et al. (1998) Regulation of cell death protease caspase-9 by phosphorylation. Science. PMID 9812896
- Yarden RI et al. (2002) BRCA1 regulates the G2/M checkpoint by activating Chk1 kinase upon DNA damage. Nat Genet. PMID 11836499
- Pérez-Ortín JE et al. (2013) Eukaryotic mRNA decay: methodologies, pathways, and links to other stages of gene expression. J Mol Biol. PMID 23467123
- Dantzer F et al. (1998) Functional association of poly(ADP-ribose) polymerase with DNA polymerase alpha-primase complex: a link between DNA strand break detection and DNA replication. Nucleic Acids Res. PMID 9518481
- Trimborn M et al. (2004) Mutations in microcephalin cause aberrant regulation of chromosome condensation. Am J Hum Genet. PMID 15199523
- Silverman J et al. (2004) Human Rif1, ortholog of a yeast telomeric protein, is regulated by ATM and 53BP1 and functions in the S-phase checkpoint. Genes Dev. PMID 15342490
- Erzgräber G et al. (1992) DNA structures and radiation injury. Adv Space Res. PMID 11537053
- Yan Q et al. (2013) BAL1 and its partner E3 ligase, BBAP, link Poly(ADP-ribose) activation, ubiquitylation, and double-strand DNA repair independent of ATM, MDC1, and RNF8. Mol Cell Biol. PMID 23230272
- Chini CC et al. (2003) Human claspin is required for replication checkpoint control. J Biol Chem. PMID 12766152
- Tewari M et al. (1995) Yama/CPP32 beta, a mammalian homolog of CED-3, is a CrmA-inhibitable protease that cleaves the death substrate poly(ADP-ribose) polymerase. Cell. PMID 7774019
- de Jager M et al. (2002) DNA end-binding specificity of human Rad50/Mre11 is influenced by ATP. Nucleic Acids Res. PMID 12384589
- Sun Y et al. (2005) A role for the Tip60 histone acetyltransferase in the acetylation and activation of ATM. Proc Natl Acad Sci USA. PMID 16141325
- Haince JF et al. (2008) PARP1-dependent kinetics of recruitment of MRE11 and NBS1 proteins to multiple DNA damage sites. J Biol Chem. PMID 18025084
- Terret ME et al. (2009) Cohesin acetylation speeds the replication fork. Nature. PMID 19907496
- Yuan S et al. (2013) Changes in Apaf-1 conformation that drive apoptosome assembly. Biochemistry. PMID 23521171
- Montes de Oca R et al. (2005) Regulated interaction of the Fanconi anemia protein, FANCD2, with chromatin. Blood. PMID 15454491
- Kiefer MC et al. (1995) Modulation of apoptosis by the widely distributed Bcl-2 homologue Bak. Nature. PMID 7715731
- Ye J et al. (2010) TRF2 and apollo cooperate with topoisomerase 2alpha to protect human telomeres from replicative damage. Cell. PMID 20655466
- Adams JM (2003) Ways of dying: multiple pathways to apoptosis. Genes Dev. PMID 14561771
- Kastan MB et al. (2000) The many substrates and functions of ATM. Nat Rev Mol Cell Biol. PMID 11252893
- Blasina A et al. . PMID 9889122
- Lavin MF et al. (2015) ATM-Dependent Phosphorylation of All Three Members of the MRN Complex: From Sensor to Adaptor. Biomolecules. PMID 26512707
- Marini F et al. (2006) DNA nucleotide excision repair-dependent signaling to checkpoint activation. Proc Natl Acad Sci U S A. PMID 17088560
- Xu L et al. (2004) Human Rif1 protein binds aberrant telomeres and aligns along anaphase midzone microtubules. J Cell Biol. PMID 15583028
- Saleh A et al. (1999) Cytochrome c and dATP-mediated oligomerization of Apaf-1 is a prerequisite for procaspase-9 activation. JBC. PMID 10364241
- Bessho T et al. (2000) Human DNA damage checkpoint protein hRAD9 is a 3' to 5' exonuclease. J Biol Chem. PMID 10713044
- Jeffers LJ et al. (2008) Distinct BRCT domains in Mcph1/Brit1 mediate ionizing radiation-induced focus formation and centrosomal localization. Oncogene. PMID 17599047
- Cooper WN et al. (2009) RASSF2 associates with and stabilizes the proapoptotic kinase MST2. Oncogene. PMID 19525978
- Mladenov E et al. (2011) Induction and repair of DNA double strand breaks: the increasing spectrum of non-homologous end joining pathways. Mutat Res. PMID 21329706
- Franks TM et al. (2010) Upf1 ATPase-dependent mRNP disassembly is required for completion of nonsense- mediated mRNA decay. Cell. PMID 21145460
- Myers JS et al. (2006) Rapid activation of ATR by ionizing radiation requires ATM and Mre11. J Biol Chem. PMID 16431910
- Koida N et al. (2008) Inhibitory role of Plk1 in the regulation of p73-dependent apoptosis through physical interaction and phosphorylation. J Biol Chem. PMID 18174154
- Lu PY et al. (2009) NuA4 and SWR1-C: two chromatin-modifying complexes with overlapping functions and components. Biochem Cell Biol. PMID 19898529
- Chen MS et al. (2003) Chk1 kinase negatively regulates mitotic function of Cdc25A phosphatase through 14-3-3 binding. Mol Cell Biol. PMID 14559997
- Kline MP et al. (1997) Repression of the heat shock factor 1 transcriptional activation domain is modulated by constitutive phosphorylation. Mol Cell Biol. PMID 9121459
- Lamb, P et al. (1986) Characterization of the human p53 gene. Mol Cell Biol. PMID 2946935
- Levy D et al. (2008) Yap1 phosphorylation by c-Abl is a critical step in selective activation of proapoptotic genes in response to DNA damage. Mol Cell. PMID 18280240
- Muris DF et al. (1994) Cloning of human and mouse genes homologous to RAD52, a yeast gene involved in DNA repair and recombination. Mutat Res. PMID 7526206
- Cao Z et al. (1996) TRAF6 is a signal transducer for interleukin-1. Nature. PMID 8837778
- Riches LC et al. (2008) Early events in the mammalian response to DNA double-strand breaks. Mutagenesis. PMID 18644834
- Yazdi PT et al. (2002) SMC1 is a downstream effector in the ATM/NBS1 branch of the human S-phase checkpoint. Genes Dev. PMID 11877377
- Jackson P et al. (1994) Transcriptional regulation of the PCNA promoter by p53. Biochem Biophys Res Commun. PMID 7915517
- Gavathiotis E et al. (2008) BAX activation is initiated at a novel interaction site. Nature. PMID 18948948
- Khanna KK et al. (1998) ATM associates with and phosphorylates p53: mapping the region of interaction. Nat Genet. PMID 9843217
- Stevens C et al. (2003) Chk2 activates E2F-1 in response to DNA damage. Nat Cell Biol. PMID 12717439
- Ward IM et al. (2003) Accumulation of checkpoint protein 53BP1 at DNA breaks involves its binding to phosphorylated histone H2AX. J Biol Chem. PMID 12697768
- Li X et al. (2010) SUMOylation of the transcriptional co-repressor KAP1 is regulated by the serine and threonine phosphatase PP1. Sci Signal. PMID 20424263
- Gregson HC et al. (2002) Localization of human SMC1 protein at kinetochores. Chromosome Res. PMID 12199140
- Kito K et al. (1999) Identification of novel isoforms of human RAD52. Biochim Biophys Acta. PMID 10673031
- Deardorff MA et al. (2007) Mutations in cohesin complex members SMC3 and SMC1A cause a mild variant of cornelia de Lange syndrome with predominant mental retardation. Am J Hum Genet. PMID 17273969
- Pichierri P et al. (2004) The DNA crosslink-induced S-phase checkpoint depends on ATR-CHK1 and ATR-NBS1-FANCD2 pathways. EMBO J. PMID 14988723
- Kolas NK et al. (2007) Orchestration of the DNA-damage response by the RNF8 ubiquitin ligase. Science. PMID 18006705
- Bitomsky N et al. (2009) Apoptosis and autophagy: Regulation of apoptosis by DNA damage signalling - roles of p53, p73 and HIPK2. FEBS J. PMID 19788416
- Ho GP et al. (2006) Phosphorylation of FANCD2 on two novel sites is required for mitomycin C resistance. Mol Cell Biol. PMID 16943440
- Tsao CC et al. (2004) Interaction between human MCM7 and Rad17 proteins is required for replication checkpoint signaling. EMBO J. PMID 15538388
- Sun Y et al. (2007) DNA damage-induced acetylation of lysine 3016 of ATM activates ATM kinase activity. Mol Cell Biol. PMID 17923702
- Floquet C et al. (2011) Rescue of non-sense mutated p53 tumor suppressor gene by aminoglycosides. Nucleic Acids Res. PMID 21149266
- Harris N et al. (1986) Molecular basis for heterogeneity of the human p53 protein. Mol Cell Biol. PMID 3025664
- Matsuoka S et al. (2000) Ataxia telangiectasia-mutated phosphorylates Chk2 in vivo and in vitro. Proc Natl Acad Sci USA. PMID 10973490
- Wright RH et al. (2016) ADP-ribose-derived nuclear ATP synthesis by NUDIX5 is required for chromatin remodeling. Science. PMID 27257257
- Kitao H et al. (2002) Regulation of ionizing radiation-induced Rad52 nuclear foci formation by c-Abl-mediated phosphorylation. J Biol Chem. PMID 12379650
- Lee JH et al. (2004) Direct activation of the ATM protein kinase by the Mre11/Rad50/Nbs1 complex. Science. PMID 15064416
- Yang X et al. (2004) LATS1 tumour suppressor affects cytokinesis by inhibiting LIMK1. Nat Cell Biol. PMID 15220930
- Guerrero AD et al. (2008) Delineation of the caspase-9 signaling cascade. Apoptosis. PMID 17899380
- Sage JM et al. (2010) Discovery of a novel function for human Rad51: maintenance of the mitochondrial genome. J Biol Chem. PMID 20413593
- De Laurenzi V et al. (1998) Two new p73 splice variants, gamma and delta, with different transcriptional activity. J Exp Med. PMID 9802988
- Greer Card DA et al. (2010) Rad9A is required for G2 decatenation checkpoint and to prevent endoreduplication in response to topoisomerase II inhibition. J Biol Chem. PMID 20305300
- Foray N et al. (2003) A subset of ATM- and ATR-dependent phosphorylation events requires the BRCA1 protein. EMBO J. PMID 12773400
- Zinkel SS (2008) Investigation of the proapoptotic BCL-2 family member bid on the crossroad of the DNA damage response and apoptosis. Methods Enzymol. PMID 18662573
- Lykke-Andersen J et al. (2000) Human Upf proteins target an mRNA for nonsense-mediated decay when bound downstream of a termination codon. Cell. PMID 11163187
- Bushell M et al. (2000) Changes in integrity and association of eukaryotic protein synthesis initiation factors during apoptosis. Eur J Biochem. PMID 10672017
- MacFarlane M et al. (2004) Apoptosis and disease: a life or death decision. EMBO Rep. PMID 15218528
- Lin, WC et al. (2001) Selective induction of E2F1 in response to DNA damage, mediated by ATM-dependent phosphorylation. Genes Dev. PMID 11459832
- Oltvai ZN et al. (1993) Bcl-2 heterodimerizes in vivo with a conserved homolog, Bax, that accelerates programmed cell death. Cell. PMID 8358790
- Chittenden T et al. (1995) Induction of apoptosis by the Bcl-2 homologue Bak. Nature. PMID 7715730
- Filippini1 SE et al. (2013) Breast cancer genes: beyond BRCA1 and BRCA2. Front Biosci. PMID 23747889
- Li L et al. (1999) hRAD17, a structural homolog of the Schizosaccharomyces pombe RAD17 cell cycle checkpoint gene, stimulates p53 accumulation. Oncogene. PMID 10208430
- Wechsler T et al. (2004) DNA-PKcs function regulated specifically by protein phosphatase 5. Proc Natl Acad Sci USA. PMID 14734805
- Levkau B et al. (1998) Cleavage of p21Cip1/Waf1 and p27Kip1 mediates apoptosis in endothelial cells through activation of Cdk2: role of a caspase cascade. Mol Cell. PMID 9660939
- Yoshikawa H et al. (1999) Mutational analysis of p73 and p53 in human cancer cell lines. Oncogene. PMID 10362363
- Aguilar-Quesada R et al. (2007) Interaction between ATM and PARP-1 in response to DNA damage and sensitization of ATM deficient cells through PARP inhibition. BMC Mol Biol. PMID 17459151
- Zhou Y et al. (2013) DNA-dependent protein kinase regulates DNA end resection in concert with Mre11-Rad50-Nbs1 (MRN) and ataxia telangiectasia-mutated (ATM). J Biol Chem. PMID 24220101
- Morgan MA et al. (2015) Molecular Pathways: Overcoming Radiation Resistance by Targeting DNA Damage Response Pathways. Clin Cancer Res. PMID 26133775
- Platzer M et al. (1997) Ataxia-telangiectasia locus: sequence analysis of 184 kb of human genomic DNA containing the entire ATM gene. Genome Res. PMID 9199932
- Sabatel H et al. (2011) Importance of PIKKs in NF-κB activation by genotoxic stress. Biochem Pharmacol. PMID 21872579
- Taniguchi T et al. (2002) S-phase-specific interaction of the Fanconi anemia protein, FANCD2, with BRCA1 and RAD51. Blood. PMID 12239151
- Huen MS et al. (2007) RNF8 transduces the DNA-damage signal via histone ubiquitylation and checkpoint protein assembly. Cell. PMID 18001825
- Huang Y et al. (2008) Tumor suppressor ARF promotes non-classic proteasome-independent polyubiquitination of COMMD1. J Biol Chem. PMID 18305112
- Almendral JM et al. (1987) Cloning and sequence of the human nuclear protein cyclin: homology with DNA-binding proteins. Proc Natl Acad Sci USA. PMID 2882507
- Bidou L et al. (2012) Sense from nonsense: therapies for premature stop codon diseases. Trends Mol Med. PMID 23083810
- Zhu XD et al. (2000) Cell-cycle-regulated association of RAD50/MRE11/NBS1 with TRF2 and human telomeres. Nat Genet. PMID 10888888
- Shivakumar L et al. (2002) The RASSF1A tumor suppressor blocks cell cycle progression and inhibits cyclin D1 accumulation. Mol Cell Biol. PMID 12024041
- Pelletier M et al. (2004) Caspase 3 activation is controlled by a sequence located in the N-terminus of its large subunit. Biochem Biophys Res Commun. PMID 15003516
- Gozdecka M et al. (2012) The roles of ATF2 (activating transcription factor 2) in tumorigenesis. Biochem Soc Trans. PMID 22260696
- Nakamura AJ et al. (2010) The complexity of phosphorylated H2AX foci formation and DNA repair assembly at DNA double-strand breaks. Cell Cycle. PMID 20046100
- Bao S et al. (2001) ATR/ATM-mediated phosphorylation of human Rad17 is required for genotoxic stress responses. Nature. PMID 11418864
- Noll A et al. (2006) The mitotic phosphatase cdc25C at the Golgi apparatus. Biochem Biophys Res Commun. PMID 17097061
- Riley T et al. (2008) Transcriptional control of human p53-regulated genes. Nat Rev Mol Cell Biol. PMID 18431400
- Moshous D et al. (2001) Artemis, a novel DNA double-strand break repair/V(D)J recombination protein, is mutated in human severe combined immune deficiency. Cell. PMID 11336668
- Guo Y et al. (2001) Evidence for a mechanism of repression of heat shock factor 1 transcriptional activity by a multichaperone complex. J Biol Chem. PMID 11583998
- Swanton E et al. (1999) Human rabaptin-5 is selectively cleaved by caspase-3 during apoptosis. J Biol Chem. PMID 10608812
- Hammarsten O et al. (1998) DNA-dependent protein kinase: DNA binding and activation in the absence of Ku. Proc Natl Acad Sci USA. PMID 9435225
- Shi Y (2002) Mechanisms of caspase activation and inhibition during apoptosis. Mol Cell. PMID 11931755
- Mu JJ et al. (2007) A proteomic analysis of ataxia telangiectasia-mutated (ATM)/ATM-Rad3-related (ATR) substrates identifies the ubiquitin-proteasome system as a regulator for DNA damage checkpoints. J Biol Chem. PMID 17478428
- Karayan L et al. (2001) Human ARF protein interacts with topoisomerase I and stimulates its activity. Oncogene. PMID 11314011
- Nielsen FC et al. (2004) Characterization of human exonuclease 1 in complex with mismatch repair proteins, subcellular localization and association with PCNA. Oncogene. PMID 14676842
- Kelman Z (1997) PCNA: structure, functions and interactions. Oncogene. PMID 9038370
- Thompson LH (2012) Recognition, signaling, and repair of DNA double-strand breaks produced by ionizing radiation in mammalian cells: the molecular choreography. Mutat Res. PMID 22743550
- O'Donovan N et al. (2003) Caspase 3 in breast cancer. Clin cancer Res. PMID 12576443
- Vilenchik MM et al. (2003) Endogenous DNA double-strand breaks: production, fidelity of repair, and induction of cancer. Proc Natl Acad Sci U S A. PMID 14566050
- Garg R et al. (2004) Chromatin association of rad17 is required for an ataxia telangiectasia and rad-related kinase-mediated S-phase checkpoint in response to low-dose ultraviolet radiation. Mol Cancer Res. PMID 15235112
- Warmerdam DO et al. (2010) Dealing with DNA damage: relationships between checkpoint and repair pathways. Mutat Res. PMID 20006736
- Qiu J et al. (1999) Human exonuclease 1 functionally complements its yeast homologues in DNA recombination, RNA primer removal, and mutation avoidance. J Biol Chem. PMID 10364235
- Brady ME et al. (1999) Tip60 is a nuclear hormone receptor coactivator. J Biol Chem. PMID 10364196
- Guo C et al. (2011) The tumor suppressor RASSF1A prevents dephosphorylation of the mammalian STE20-like kinases MST1 and MST2. J Biol Chem. PMID 21199877
- Lee MS et al. (2005) Structure of the BRCT repeat domain of MDC1 and its specificity for the free COOH-terminal end of the gamma-H2AX histone tail. J Biol Chem. PMID 16049003
- Zou H et al. (1999) An APAF-1.cytochrome c multimeric complex is a functional apoptosome that activates procaspase-9. J Biol. Chem.. PMID 10206961
- Dickey JS et al. (2009) H2AX: functional roles and potential applications. Chromosoma. PMID 19707781
- Ahn J et al. (2004) The Chk2 protein kinase. DNA Repair (Amst). PMID 15279791
- Post SM et al. (2003) The human checkpoint Rad protein Rad17 is chromatin-associated throughout the cell cycle, localizes to DNA replication sites, and interacts with DNA polymerase epsilon. Nucleic Acids Res. PMID 14500819
- Lee JH et al. (2013) Ataxia telangiectasia-mutated (ATM) kinase activity is regulated by ATP-driven conformational changes in the Mre11/Rad50/Nbs1 (MRN) complex. J Biol Chem. PMID 23525106
- Zhang J. (2013) The role of BRCA1 in homologous recombination repair in response to replication stress: significance in tumorigenesis and cancer therapy. Cell Biosci. PMID 23388117
- Franchitto A et al. (2002) Bloom's syndrome protein is required for correct relocalization of RAD50/MRE11/NBS1 complex after replication fork arrest. J Cell Biol. PMID 11916980
- Liang H et al. (2004) Genomic organisation of the human MDM2 oncogene and relationship to its alternatively spliced mRNAs. Gene. PMID 15315825
- Stucki M et al. (2005) MDC1 directly binds phosphorylated histone H2AX to regulate cellular responses to DNA double-strand breaks. Cell. PMID 16377563
- Hadian K et al. (2011) Signals from the nucleus: activation of NF-kappaB by cytosolic ATM in the DNA damage response. Sci Signal. PMID 21245467